Tetrahydrofolate interconversion in Trifolium medium

Class: One-carbon metabolism. Proteins placed by automatic annotation (unreviewed entries).

Member: glycine hydroxymethyltransferase (EC 2.1.2.1). Genes: A2U01_0003552 (A0A392M617), A2U01_0005408 (A0A392MAW5), A2U01_0006195 (A0A392MDH9), A2U01_0007750 (A0A392MHA9), A0A392NSW1, A2U01_0023810 (A0A392NUK3), A0A392PHG6, A0A392PIT6, A2U01_0032912 (A0A392PK24), A0A392PL22, A2U01_0034588 (A0A392PPW1), A0A392PT13, A0A392Q4U2, A0A392QDA3, A0A392QJK0, A0A392R8F0, A0A392S6G1
  (6R)-5,10-methylene-5,6,7,8-tetrahydrofolate + glycine + H2O = (6S)-5,6,7,8-tetrahydrofolate + L-serine [RHEA:15481]
Other members. Genes: A2U01_0007529 (A0A392MHY4), A0A392QI06
